alpha-Linolenic acid metabolism in unclassified Clostridiales 5 (metagenomic species pangenome msp_0270)
Subsystem of Gut microbiome atlas model msp_0270, a genome-scale metabolic model of unclassified Clostridiales 5 (metagenomic species pangenome msp_0270). It holds 9 reactions.
The model file names no subsystems; reactions are grouped by the subsystem or pathway that their identifiers have in BiGG, VMH, KEGG or MetaCyc, so a group may be only a fragment of its pathway.

1. rxn07679, EC 4.2.1.17, 4.2.1.74
   H2O + trans-2-Enoyl-OPC8-CoA → 3-Hydroxy-OPC8-CoA  (cytosol)

2. rxn07680, EC 1.1.1.35, 1.1.1.211
   NADH + H+ + 3-Oxo-OPC8-CoA → NAD + 3-Hydroxy-OPC8-CoA  (cytosol)

3. rxn07681, EC 2.3.1.16
   CoA + 3-Oxo-OPC8-CoA → Acetyl-CoA + OPC6-CoA  (cytosol)

4. rxn07683, EC 4.2.1.17, 4.2.1.74
   H2O + trans-2-Enoyl-OPC6-CoA → 3-Hydroxy-OPC6-CoA  (cytosol)

5. rxn07684, EC 1.1.1.35, 1.1.1.211
   NADH + H+ + 3-Oxo-OPC6-CoA → NAD + 3-Hydroxy-OPC6-CoA  (cytosol)

6. rxn07685, EC 2.3.1.16
   CoA + 3-Oxo-OPC6-CoA → Acetyl-CoA + OPC4-CoA  (cytosol)

7. rxn07687, EC 4.2.1.17, 4.2.1.74
   H2O + trans-2-Enoyl-OPC4-CoA → 3-Hydroxy-OPC4-CoA  (cytosol)

8. rxn07688, EC 1.1.1.35, 1.1.1.211
   NADH + H+ + 3-Oxo-OPC4-CoA → NAD + 3-Hydroxy-OPC4-CoA  (cytosol)

9. rxn07689, EC 2.3.1.16
   CoA + 3-Oxo-OPC4-CoA → Acetyl-CoA + (+)-7-Isojasmonic acid CoA  (cytosol)